Organism: Miscanthus sinensis
Source: MapMan bin assignment (PLAZA 5.0)

Genes assigned to this bin (9):
Misin03G365700, Misin04G400900, Misin05G115000, Misin05G150100, Misin06G090600, Misin06G140500, Misin16G062100, Misin17G060300, Misin17G062800

MapMan bin: Protein translocation > nucleus > nucleocytoplasmic transport > cargo receptor activities > import karyopherin (IMPA)
Identifier: 23.5.1.2.1
Parent bin: Protein translocation > nucleus > nucleocytoplasmic transport > cargo receptor activities
